Organism: Oryza brachyantha
Source: MapMan bin assignment (PLAZA 5.0)

Catalytic component PS (2):
- LOC102699483 (presenilin-like protein At2g29900)
- OB01G21250

Component NCT (1):
LOC102715090

Component PEN2 (1):
OB01G53810

Component APH1 (1):
LOC102720487

MapMan bin: Protein modification > targeting peptide maturation > endomembrane system > gamma secretase complex
Identifier: 18.11.1.5
Parent bin: Protein modification > targeting peptide maturation > endomembrane system
Child terms with annotated genes: Protein modification > targeting peptide maturation > endomembrane system > gamma secretase complex > catalytic component PS (2); Protein modification > targeting peptide maturation > endomembrane system > gamma secretase complex > component NCT (1); Protein modification > targeting peptide maturation > endomembrane system > gamma secretase complex > component PEN2 (1); Protein modification > targeting peptide maturation > endomembrane system > gamma secretase complex > component APH1 (1)
